L-phenylalanine biosynthesis in Actinorugispora endophytica

Class: Amino-acid biosynthesis. Proteins placed by automatic annotation (unreviewed entries).

Sub-pathway: phenylpyruvate from prephenate
Step 1 of 1: prephenate dehydratase (EC 4.2.1.51). Genes: pheA (EV190_107137, A0A4R6V100)
  prephenate + H(+) = 3-phenylpyruvate + CO2 + H2O [RHEA:21648]
